Glycolysis / Gluconeogenesis in Lentilactobacillus otakiensis DSM 19908 = JCM 15040
Subsystem of Lactobacillus otakiensis DSM 19908 = JCM 15040 (Tjmoutinho/Lactobacillus), a genome-scale metabolic model of Lentilactobacillus otakiensis DSM 19908 = JCM 15040. It holds 18 reactions and 26 genes.
The model file names no subsystems; reactions are grouped by the subsystem or pathway that their identifiers have in BiGG, VMH, KEGG or MetaCyc, so a group may be only a fragment of its pathway.

1. ITP:oxaloacetate carboxy-lyase (adding ITP; phosphoenolpyruvate-forming), EC 4.1.1.32
   Oxaloacetate + ITP ⇌ CO2 + Phosphoenolpyruvate + IDP  (cytosol)
   Genes: 1423780_._4_._peg_._1352

2. ATP:pyruvate 2-O-phosphotransferase, EC 2.7.1.40
   ATP + Pyruvate ⇌ ADP + Phosphoenolpyruvate + H+  (cytosol)
   Genes: 1423780_._4_._peg_._1244

3. 2-phospho-D-glycerate hydro-lyase (phosphoenolpyruvate-forming), EC 4.2.1.11
   2-Phospho-D-glycerate ⇌ H2O + Phosphoenolpyruvate  (cytosol)
   Genes: 1423780_._4_._peg_._1523

4. D-Glyceraldehyde-3-phosphate:NAD+ oxidoreductase(phosphorylating), EC 1.2.1.12, 1.2.1.59
   NAD + Phosphate + Glyceraldehyde3-phosphate ⇌ NADH + H+ + 1,3-Bisphospho-D-glycerate  (cytosol)
   Genes: 1423780_._4_._peg_._1526 or 1423780_._4_._peg_._2184

5. ATP:3-phospho-D-glycerate 1-phosphotransferase, EC 2.7.2.3
   ATP + 3-Phosphoglycerate ⇌ ADP + 1,3-Bisphospho-D-glycerate  (cytosol)
   Genes: 1423780_._4_._peg_._1525

6. GTP:oxaloacetate carboxy-lyase (adding GTP;phosphoenolpyruvate-forming), EC 4.1.1.32
   Oxaloacetate + GTP → CO2 + GDP + Phosphoenolpyruvate  (cytosol)
   Genes: 1423780_._4_._peg_._1352

7. (S)-Lactate:NAD+ oxidoreductase, EC 1.1.1.27
   NAD + L-Lactate ⇌ NADH + Pyruvate + H+  (cytosol)
   Genes: (1423780_._4_._peg_._2021 or 1423780_._4_._peg_._562 or 1423780_._4_._peg_._564) or (1423780_._4_._peg_._2021 or 1423780_._4_._peg_._562 or 1423780_._4_._peg_._564)

8. pyruvate:thiamin diphosphate acetaldehydetransferase (decarboxylating), EC 1.2.4.1, 2.2.1.6, 4.1.1.1
   Pyruvate + TPP + H+ → CO2 + 2-Hydroxyethyl-ThPP  (cytosol)
   Genes: 1423780_._4_._peg_._1854 or (1423780_._4_._peg_._1774 and 1423780_._4_._peg_._1775)

9. 2-(alpha-Hydroxyethyl)thiamine diphosphate:lipoamide, EC 1.2.4.1
   Lipoamide + 2-Hydroxyethyl-ThPP ⇌ TPP + S-Acetyldihydrolipoamide  (cytosol)
   Genes: 1423780_._4_._peg_._1774 and 1423780_._4_._peg_._1775

10. acetyl-CoA:enzyme N6-(dihydrolipoyl)lysine S-acetyltransferase, EC 2.3.1.12
   Acetyl-CoA + Dihydrolipoamide ⇌ CoA + S-Acetyldihydrolipoamide  (cytosol)
   Genes: 1423780_._4_._peg_._1776

11. D-glyceraldehyde-3-phosphate aldose-ketose-isomerase, EC 5.3.1.1
   Glyceraldehyde3-phosphate ⇌ Glycerone-phosphate  (cytosol)
   Genes: 1423780_._4_._peg_._1524

12. ATP:beta-D-glucose 6-phosphotransferase, EC 2.7.1.1, 2.7.1.2
   ATP + beta-D-Glucose ⇌ ADP + H+ + beta-D-Glucose 6-phosphate  (cytosol)
   Genes: 1423780_._4_._peg_._1380

13. beta-D-Glucose 6-phosphate ketol-isomerase, EC 5.3.1.9
   beta-D-Glucose 6-phosphate ⇌ D-fructose-6-phosphate  (cytosol)
   Genes: 1423780_._4_._peg_._132

14. alpha-D-Glucose 6-phosphate ketol-isomerase, EC 5.1.3.15, 5.3.1.9
   D-glucose-6-phosphate ⇌ beta-D-Glucose 6-phosphate  (cytosol)
   Genes: 1423780_._4_._peg_._132

15. D-Glucose-1-phosphate:D-glucose-1-phosphate 6-phosphotransferase, EC 2.7.1.41
   2 H+ + 2 Glucose-1-phosphate ⇌ D-Glucose + alpha-D-glucose-1,6-biphosphate  (cytosol)
   Genes: 1423780_._4_._peg_._218

16. 2-Phospho-D-glycerate 2,3-phosphomutase, EC 5.4.2.1, 5.4.2.11, 5.4.2.12
   2-Phospho-D-glycerate ⇌ 3-Phosphoglycerate  (cytosol)
   Genes: 1423780_._4_._peg_._1614 or 1423780_._4_._peg_._250

17. Ethanol:NAD+ oxidoreductase, EC 1.1.1.1, 1.1.1.71
   NAD + Ethanol ⇌ NADH + H+ + Acetaldehyde  (cytosol)
   Genes: (1423780_._4_._peg_._1024 or 1423780_._4_._peg_._1402 or 1423780_._4_._peg_._1529 or 1423780_._4_._peg_._2120 or 1423780_._4_._peg_._810) or (1423780_._4_._peg_._1024 or 1423780_._4_._peg_._1402 or 1423780_._4_._peg_._1529 or 1423780_._4_._peg_._2120 or 1423780_._4_._peg_._810)

18. alpha-D-Glucose 1-phosphate 1,6-phosphomutase, EC 5.4.2.2, 5.4.2.5
   Glucose-1-phosphate ⇌ D-glucose-6-phosphate  (cytosol)
   Genes: 1423780_._4_._peg_._2194 or 1423780_._4_._peg_._1465

Genes: 1423780_._4_._peg_._1774, 1423780_._4_._peg_._1775, 1423780_._4_._peg_._1352, 1423780_._4_._peg_._1244, 1423780_._4_._peg_._1526, 1423780_._4_._peg_._2184, 1423780_._4_._peg_._132, 1423780_._4_._peg_._2021, 1423780_._4_._peg_._562, 1423780_._4_._peg_._564, 1423780_._4_._peg_._1524, 1423780_._4_._peg_._1776, 1423780_._4_._peg_._1380, 1423780_._4_._peg_._218, 1423780_._4_._peg_._1525, 1423780_._4_._peg_._1614, 1423780_._4_._peg_._250, 1423780_._4_._peg_._1024, 1423780_._4_._peg_._1402, 1423780_._4_._peg_._1529, 1423780_._4_._peg_._2120, 1423780_._4_._peg_._810, 1423780_._4_._peg_._1854, 1423780_._4_._peg_._1523, 1423780_._4_._peg_._2194, 1423780_._4_._peg_._1465